Organism: Phaethon lepturus. Proteins placed by automatic annotation (unreviewed entries).

Member: diacylglycerol kinase (ATP) (EC 2.7.1.107). Genes: N335_14289 (A0A091TH16), N335_02126 (A0A091UYR0)
  a 1,2-diacyl-sn-glycerol + ATP = a 1,2-diacyl-sn-glycero-3-phosphate + ADP + H(+) [RHEA:10272]
  1,2-di-(9Z-octadecenoyl)-sn-glycerol + ATP = 1,2-di-(9Z-octadecenoyl)-sn-glycero-3-phosphate + ADP + H(+) [RHEA:40327]
Member: diacylglycerol kinase (ATP) (EC 2.7.1.107); ceramide kinase (EC 2.7.1.138); acylglycerol kinase (EC 2.7.1.94). Genes: N335_07072 (A0A091TRV1)
  a 1,2-diacyl-sn-glycerol + ATP = a 1,2-diacyl-sn-glycero-3-phosphate + ADP + H(+) [RHEA:10272]
  1,2-di-(9Z-octadecenoyl)-sn-glycerol + ATP = 1,2-di-(9Z-octadecenoyl)-sn-glycero-3-phosphate + ADP + H(+) [RHEA:40327]
  a 1-acyl-sn-glycerol + ATP = a 1-acyl-sn-glycero-3-phosphate + ADP + H(+) [RHEA:33747]
  1-(5Z,8Z,11Z,14Z-eicosatetraenoyl)-sn-glycerol + ATP = 1-(5Z,8Z,11Z,14Z-eicosatetraenoyl)-sn-glycero-3-phosphate + ADP + H(+) [RHEA:43328]
  1-(9Z-octadecenoyl)-sn-glycerol + ATP = 1-(9Z-octadecenoyl)-sn-glycero-3-phosphate + ADP + H(+) [RHEA:41079]
  an N-acylsphing-4-enine + ATP = an N-acylsphing-4-enine 1-phosphate + ADP + H(+) [RHEA:17929]
  a 2-acylglycerol + ATP = a 2-acyl-sn-glycerol 3-phosphate + ADP + H(+) [RHEA:39847]
  1-hexadecanoyl-sn-glycerol + ATP = 1-hexadecanoyl-sn-glycero-3-phosphate + ADP + H(+) [RHEA:43308]
  N-(hexanoyl)sphing-4-enine + ATP = N-hexanoylsphing-4-enine 1-phosphate + ADP + H(+) [RHEA:43312]
  2-(5Z,8Z,11Z,14Z-eicosatetraenoyl)-glycerol + ATP = 2-(5Z,8Z,11Z,14Z-eicosatetraenoyl)-sn-glycero-3-phosphate + ADP + H(+) [RHEA:43316]
  a monoacylglycerol + ATP = a monoacyl-sn-glycero-3-phosphate + ADP + H(+) [RHEA:19293]
Member: diacylglycerol kinase (ATP) (EC 2.7.1.107). Genes: N335_08886 (A0A091TFN7)
  a 1,2-diacyl-sn-glycerol + ATP = a 1,2-diacyl-sn-glycero-3-phosphate + ADP + H(+) [RHEA:10272]
  1,2-di-(9Z-octadecenoyl)-sn-glycerol + ATP = 1,2-di-(9Z-octadecenoyl)-sn-glycero-3-phosphate + ADP + H(+) [RHEA:40327]
  1-octadecanoyl-2-(5Z,8Z,11Z,14Z-eicosatetraenoyl)-sn-glycerol + ATP = 1-octadecanoyl-2-(5Z,8Z,11Z,14Z-eicosatetraenoyl)-sn-glycero-3-phosphate + ADP + H(+) [RHEA:40323]
Member: diacylglycerol kinase (ATP) (EC 2.7.1.107). Genes: N335_06866 (A0A091T9M4)
  1,2-di-(9Z-octadecenoyl)-sn-glycerol + ATP = 1,2-di-(9Z-octadecenoyl)-sn-glycero-3-phosphate + ADP + H(+) [RHEA:40327]
  a 1,2-diacyl-sn-glycerol + ATP = a 1,2-diacyl-sn-glycero-3-phosphate + ADP + H(+) [RHEA:10272]
  1-octadecanoyl-2-(5Z,8Z,11Z,14Z-eicosatetraenoyl)-sn-glycerol + ATP = 1-octadecanoyl-2-(5Z,8Z,11Z,14Z-eicosatetraenoyl)-sn-glycero-3-phosphate + ADP + H(+) [RHEA:40323]
Member: diacylglycerol kinase (ATP) (EC 2.7.1.107). Genes: N335_07091 (A0A091TE43)
  1,2-di-(9Z-octadecenoyl)-sn-glycerol + ATP = 1,2-di-(9Z-octadecenoyl)-sn-glycero-3-phosphate + ADP + H(+) [RHEA:40327]
  a 1,2-diacyl-sn-glycerol + ATP = a 1,2-diacyl-sn-glycero-3-phosphate + ADP + H(+) [RHEA:10272]
  1-octadecanoyl-2-(9Z,12Z)-octadecadienoyl-sn-glycerol + ATP = 1-octadecanoyl-2-(9Z,12Z-octadecadienoyl)-sn-glycero-3-phosphate + ADP + H(+) [RHEA:40339]
  1-hexadecanoyl-2-(5Z,8Z,11Z,14Z-eicosatetraenoyl)-sn-glycerol + ATP = 1-hexadecanoyl-2-(5Z,8Z,11Z,14Z-eicosatetraenoyl)-sn-glycero-3-phosphate + ADP + H(+) [RHEA:40335]
  1,2-di-(5Z,8Z,11Z,14Z)-eicosatetraenoyl-sn-glycerol + ATP = 1,2-di-(5Z,8Z,11Z,14Z)-eicosatetraenoyl-sn-glycero-3-phosphate + ADP + H(+) [RHEA:40351]
  1-eicosanoyl-2-(5Z,8Z,11Z,14Z)-eicosatetraenoyl-sn-glycerol + ATP = 1-eicosanoyl-2-(5Z,8Z,11Z,14Z)-eicosatetraenoyl-sn-glycero-3-phosphate + ADP + H(+) [RHEA:40331]
  1,2-di-(9Z,12Z-octadecadienoyl)-sn-glycerol + ATP = 1,2-di-(9Z,12Z-octadecadienoyl)-sn-glycero-3-phosphate + ADP + H(+) [RHEA:40355]

Pathway: glycerolipid metabolism (lipid metabolism) in Phaethon lepturus.
